Organism: Streptosporangium becharense. Proteins placed by automatic annotation (unreviewed entries).

Member: trehalose-phosphatase (EC 3.1.3.12). Genes: F4562_003897 (A0A7W9II41)
  alpha,alpha-trehalose 6-phosphate + H2O = alpha,alpha-trehalose + phosphate [RHEA:23420]
Other members. Genes: F4562_002216 (A0A7W9IEA5)

Pathway: trehalose biosynthesis (glycan biosynthesis) in Streptosporangium becharense.
